# Sphingolipid metabolism - Zygotorulaspora mrakii
KEGG pathway zmk00600
Organism: Zygotorulaspora mrakii (Eukaryotes > Fungi > Ascomycetes > Saccharomycetes)
Projected from a reference pathway through KEGG orthologs, so not all of it need apply to this organism.
Only part of this genome's gene assignments is listed here.
Class: Metabolism > Lipid metabolism

Sphingosine degradation (module M00100, complete in this genome):
1) Sphingosine => Sphingosine 1-phosphate. Sphingosine + ATP <=> Sphingosine 1-phosphate + ADP (R01926, EC 2.7.1.91). Catalysed by sphingosine kinase: HG535_0G02670.
2) Sphingosine 1-phosphate => Ethanolamine phosphate. Sphingosine 1-phosphate <=> Ethanolamine phosphate + Hexadecenal (R06516, EC 4.1.2.27). Catalysed by sphinganine-1-phosphate aldolase: HG535_0A04280.

Sphingosine biosynthesis (module M00099, partly present):
1) Palmitoyl-CoA => 3-Dehydrosphinganine. Palmitoyl-CoA + L-Serine <=> 3-Dehydrosphinganine + CoA + CO2 (R01281, EC 2.3.1.50). Catalysed by serine palmitoyltransferase: HG535_0B01280, HG535_0E00500.
2) 3-Dehydrosphinganine => Sphinganine. Sphinganine + NADP+ <=> 3-Dehydrosphinganine + NADPH + H+ (R02978, EC 1.1.1.102). Catalysed by 3-dehydrosphinganine reductase: HG535_0C04990.
3) Sphinganine => Dihydroceramide. Acyl-CoA + Sphinganine <=> CoA + Dihydroceramide (R06517, EC 2.3.1.297). Catalysed by very-long-chain ceramide synthase: HG535_0D03650.
4) Dihydroceramide => N-Acylsphingosine. Reaction R06519.
5) N-Acylsphingosine => Sphingosine. Reaction R01494.

Further reactions:
- Sphinganine => Sphinganine 1-phosphate. ATP + Sphinganine <=> ADP + Sphinganine 1-phosphate (R02976, EC 2.7.1.91). Catalysed by sphingosine kinase: HG535_0G02670.
- Sphinganine 1-phosphate => Ethanolamine phosphate. Sphinganine 1-phosphate <=> Ethanolamine phosphate + Hexadecanal (R02464, EC 4.1.2.27). Catalysed by sphinganine-1-phosphate aldolase: HG535_0A04280.
- Sphinganine => Phytosphingosine. Sphinganine + 2 Ferrocytochrome b5 + Oxygen + 2 H+ <=> Phytosphingosine + 2 Ferricytochrome b5 + H2O (R06525, EC 1.14.18.5). Catalysed by sphinganine C4-monooxygenase: HG535_0A04250.
- Phytosphingosine => Phytoceramide. C26-CoA + Phytosphingosine <=> CoA + Phytoceramide (R06527, EC 2.3.1.297). Catalysed by very-long-chain ceramide synthase: HG535_0D03650.
- Dihydroceramide => Phytoceramide. Dihydroceramide + 2 Ferrocytochrome b5 + Oxygen + 2 H+ <=> Phytoceramide + 2 Ferricytochrome b5 + H2O (R06526, EC 1.14.18.5). Catalysed by sphinganine C4-monooxygenase: HG535_0A04250.
- Sphingomyelin => N-Acylsphingosine. Sphingomyelin + H2O <=> N-Acylsphingosine + Choline phosphate (R02541, EC 3.1.4.12). Catalysed by sphingomyelin phosphodiesterase: HG535_0A04110; sphingomyelin phosphodiesterase 2: HG535_0A00870.
- Digalactosylceramide => Galactosylceramide. Digalactosylceramide + H2O <=> Galactosylceramide + D-Galactose (R04019, EC 3.2.1.22). Catalysed by alpha-galactosidase: HG535_0A08970.
- alpha-D-Galactosyl-(1->4)-beta-D-galactosyl-(1->4)-beta-D-glucosyl-(1<->1)-ceramide => Lactosylceramide. alpha-D-Galactosyl-(1->4)-beta-D-galactosyl-(1->4)-beta-D-glucosyl-(1<->1)-ceramide + H2O <=> D-Galactose + Lactosylceramide (R03618, EC 3.2.1.22). Catalysed by alpha-galactosidase: HG535_0A08970.

Modules complete in this genome:
- Sphingosine degradation (M00100)
